# 25 > 4 > 2 > 3

Organism: Solanum tuberosum
Source: MapMan bin assignment (Mercator4 v7, UniTato)

Genes assigned to this bin (4):
Soltu.DM.01G035900, Soltu.DM.01G035910, Soltu.DM.01G035920, Soltu.DM.10G030320

Identifier: 25.4.2.3
Parent bin: 25 > 4 > 2
